Organism: Halorubrum salipaludis. Proteins placed by automatic annotation (unreviewed entries).

Sub-pathway: dUMP from dCTP (dUTP route)
Step 1 of 2: dCTP deaminase (EC 3.5.4.13). Genes: dcd (CK500_05830, A0A2A2FEL7)
  dCTP + H2O + H(+) = dUTP + NH4(+) [RHEA:22680]

Pathway: dUMP biosynthesis (pyrimidine metabolism) in Halorubrum salipaludis.
